Gut microbiome atlas model msp_1037, a genome-scale metabolic model of unclassified Clostridiales 2 (metagenomic species pangenome msp_1037): subsystems with one or two reactions
The model file names no subsystems; reactions are grouped by the subsystem or pathway that their identifiers have in BiGG, VMH, KEGG or MetaCyc, so a group may be only a fragment of its pathway.

(aminomethyl)phosphonate degradation
1. Pyrophosphate phosphohydrolase, EC 3.6.1.1
   H2O + PPi -> 2 Phosphate + 2 H+  (cytosol)

pyruvate fermentation to acetate and lactate I
1. pyruvate:NAD+ 2-oxidoreductase (CoA-acetylating), EC 1.2.4.1, 1.8.1.4, 2.3.1.12, 1.2.1.51
   NAD + CoA + Pyruvate -> NADH + CO2 + Acetyl-CoA  (cytosol)

superoxide radicals degradation
1. Superoxide:superoxide oxidoreductase, EC 1.15.1.1
   2 O2- -> O2 + H2O2  (cytosol)

glucose and glucose-1-phosphate degradation
1. D-Glucose-1-phosphate phosphohydrolase, EC 3.1.3.10
   H2O + Glucose-1-phosphate -> Phosphate + D-Glucose + H+  (cytosol)

Carbon fixation pathways in prokaryotes
1. (3S)-Citryl-CoA oxaloacetate-lyase, EC 4.1.3.34
   Acetyl-CoA + Oxaloacetate -> (3S)-Citryl-CoA  (cytosol)

Synthesis and degradation of ketone bodies
1. (S)-3-Hydroxy-3-methylglutaryl-CoA acetoacetate-lyase, EC 4.1.3.4
   HMG-CoA <-> Acetyl-CoA + Acetoacetate  (cytosol)
2. Succinyl-CoA:3-oxo-acid CoA-transferase, EC 2.8.3.5
   Succinyl-CoA + Acetoacetate <-> Succinate + Acetoacetyl-CoA  (cytosol)

superpathway of chorismate metabolism
1. GTP 7,8-8,9-dihydrolase, EC 3.5.4.16
   H2O + GTP -> Formate + H+ + 7,8-Dihydroneopterin 3'-triphosphate  (cytosol)

S-methyl-5-thio-alpha-D-ribose 1-phosphate degradation II
1. O-Acetyl-L-homoserine acetate-lyase (adding methanethiol), EC 2.5.1.49, 4.2.99.10
   MTTL + O-Acetyl-L-homoserine -> Acetate + L-Methionine + H+  (cytosol)

guaiacol biosynthesis
1. S-Adenosyl-L-methionine:catechol O-methyltransferase, EC 2.1.1.6
   S-Adenosyl-L-methionine + Catechol -> S-Adenosyl-homocysteine + H+ + Guaiacol  (cytosol)

pentose phosphate pathway (oxidative branch) I
1. D-Glucose-6-phosphate:NADP+ 1-oxoreductase, EC 1.1.1.49
   NADP + D-glucose-6-phosphate <-> NADPH + H+ + 6-phospho-D-glucono-1-5-lactone  (cytosol)

sorbitol biosynthesis II
1. D-Glucose:D-fructose oxidoreductase, EC 1.1.99.28
   D-Glucose + D-Fructose -> Gluconolactone + Sorbitol  (cytosol)

glycerol degradation V
1. Phosphoenolpyruvate:glycerone phosphotransferase, EC 2.7.1.121
   Phosphoenolpyruvate + Glycerone -> Pyruvate + Glycerone-phosphate  (cytosol)

choline-O-sulfate degradation
1. Choline sulfate sulfohydrolase, EC 3.1.6.6
   H2O + Choline sulfate -> Sulfate + H+ + Choline  (cytosol)

Toluene degradation
1. 4-hydroxybenzaldehyde:NAD+ oxidoreductase, EC 1.2.1.28, 1.2.1.64, 1.2.1.67
   H2O + NAD + p-Hydroxybenzaldehyde -> NADH + 2 H+ + 4-Hydroxybenzoate  (cytosol)

Steroid degradation
1. Cholesterol:oxygen oxidoreductase, EC 1.1.3.6
   O2 + Cholesterol -> H2O2 + Cholestenone  (cytosol)

Biosynthesis of siderophore group nonribosomal peptides
1. 2,3-dihydro-2,3-dihydroxybenzoate:NAD+ oxidoreductase, EC 1.3.1.28
   NAD + 2,3-Dihydroxy-2,3-dihydrobenzoate -> NADH + H+ + 2,3-Dihydroxybenzoate  (cytosol)

superpathway of (Kdo)2-lipid A biosynthesis
1. D-Arabinose-5-phosphate ketol-isomerase, EC 5.3.1.13
   D-Arabinose5-phosphate <-> D-Ribulose5-phosphate  (cytosol)

succinoglycan biosynthesis
1. UDP galactose:undecaprenyl-phosphate galactose phosphotransferase, EC 2.7.8.6
   UDP-galactose + Undecaprenylphosphate <-> UMP + alpha-D-Galactosyl-diphosphoundecaprenol  (cytosol)

D-arabinose degradation II
1. D-Arabinose ketol-isomerase, EC 5.3.1.3
   D-Arabinose <-> D-Ribulose  (cytosol)

L-idonate degradation
1. D-Gluconate:NAD+ 5-oxidoreductase, EC 1.1.1.69
   NADH + H+ + 5-Dehydrogluconate -> NAD + GLCN  (cytosol)
2. D-Gluconate:NADP+ 5-oxidoreductase, EC 1.1.1.69
   NADPH + H+ + 5-Dehydrogluconate -> NADP + GLCN  (cytosol)

sedoheptulose bisphosphate bypass
1. ATP:Sedoheptulose 7-phosphate 1-phosphotransferase, EC 2.7.1.11
   ATP + Sedoheptulose7-phosphate -> ADP + Sedoheptulose 1,7-bisphosphate  (cytosol)

D-galacturonate degradation II
1. uronate:NAD+ 1-oxidoreductase, EC 1.1.1.203
   H2O + NAD + D-Galacturonate -> NADH + 2 H+ + D-Mucic acid  (cytosol)

L-lysine biosynthesis I
1. L-Aspartate-4-semialdehyde hydro-lyase (adding pyruvate and, EC 4.2.1.52
   Pyruvate + L-Aspartate4-semialdehyde -> 2 H2O + H+ + Dihydrodipicolinate  (cytosol)

L-carnitine degradation II
1. Carnitine:NAD+ 3-oxidoreductase, EC 1.1.1.108
   NAD + Carnitine <-> NADH + H+ + 3-Dehydrocarnitine  (cytosol)

C5-Branched dibasic acid metabolism
1. Itaconate:CoA ligase (ADP-forming), EC 6.2.1.5
   ATP + CoA + Itaconate <-> ADP + Phosphate + Itaconyl-CoA  (cytosol)
2. Succinyl-CoA:citramalate CoA-transferase, EC 2.8.3.7
   Succinyl-CoA + Itaconate <-> Succinate + Itaconyl-CoA  (cytosol)

itaconate degradation
1. Itaconate:CoA ligase (IDP-forming), EC 6.2.1.4
   CoA + GTP + Itaconate <-> Phosphate + GDP + Itaconyl-CoA  (cytosol)

Phosphonate and phosphinate metabolism
1. CTP:choline-phosphate cytidylyltransferase, EC 2.7.7.15
   CTP + H+ + 2-Trimethylaminoethylphosphonate <-> PPi + CMP-2-trimethylaminoethylphosphonate  (cytosol)

cyclic 2,3-bisphosphoglycerate biosynthesis
1. 2-phosphoglycerate kinase, EC 2.7.2.-
   ATP + 2-Phospho-D-glycerate -> ADP + DPG  (cytosol)

Furfural degradation
1. 2-Furoate:CoA ligase (AMP-forming), EC 6.2.1.31
   ATP + CoA + H+ + 2-Furoate -> PPi + AMP + 2-Furoyl-CoA  (cytosol)

Penicillin and cephalosporin biosynthesis
1. Cephalosporin-C acetylhdrolase, EC 3.1.1.41
   H2O + Cephalosporin C -> Acetate + H+ + Deacetylcephalosporin C  (cytosol)
2. Penicillin hydrolase, EC 3.5.2.6
   H2O + Penam -> H+ + Penicilloic acid  (cytosol)

methylglyoxal degradation VI
1. (R)-Propane-1,2-diol:NAD+ oxidoreductase, EC 1.1.1.77
   NADH + H+ + D-Lactaldehyde -> NAD + (R)-1,2-Propanediol  (cytosol)

L-cysteine degradation III
1. 3-mercaptopyruvate:cyanide sulfurtransferase, EC 2.8.1.2
   HCN + Mercaptopyruvate <-> Pyruvate + H+ + Thiocyanate  (cytosol)

L-asparagine degradation III (mammalian)
1. N4-(beta-N-Acetyl-D-glucosaminyl)-L-asparagine amidohydrolase, EC 3.5.1.26
   H2O + N4-(Acetyl-beta-D-glucosaminyl)asparagine <-> L-Aspartate + H+ + N-Acetyl-beta-D-glucosaminylamine  (cytosol)

superpathway of seleno-compound metabolism
1. O3-Acetyl-L-serine acetate-lyase (adding hydrogen sulfide), EC 2.5.1.47
   O-Acetyl-L-serine + Selenide <-> Acetate + H+ + Selenocysteine  (cytosol)

Tropane, piperidine and pyridine alkaloid biosynthesis
1. Amine:oxygen oxidoreductase (deaminating) (copper-containing), EC 1.4.3.6, 1.4.3.21
   O2 + N-Methylputrescine -> NH3 + H2O2 + 1-Methylpyrrolinium  (cytosol)
2. diamine oxidase, EC 1.4.3.6, 1.4.3.21
   H2O + O2 + Cadaverine -> NH3 + H2O2 + 5-Aminopentanal  (cytosol)

enterobacterial common antigen biosynthesis
1. dTDP-4-amino-4,6-dideoxy-D-galactose:2-oxoglutarate aminotransferase, EC 2.6.1.59, 2.6.1.33
   2-Oxoglutarate + dTDP-4-amino-4,6-dideoxy-D-galactose -> L-Glutamate + dTDP-4-oxo-6-deoxy-D-glucose  (cytosol)
2. UDP-N-acetylglucosamine:undecaprenylphosphate N-acetylglucosamine -1-phosphate transferase, EC 2.7.8.33
   UDP-N-acetylglucosamine + Undecaprenylphosphate <-> UMP + Undecaprenyl diphospho N-acetyl-glucosamine  (cytosol)

lactose degradation II
1. 3-Ketolactose galactohydrolase, EC 3.2.1.23
   H2O + 3-Ketolactose -> beta-D-Glucose + 3-Keto-beta-D-galactose  (cytosol)

Phenylpropanoid biosynthesis
1. beta-D-Glucosyl-2-coumarinate glucohydrolase, EC 3.2.1.21
   H2O + beta-D-Glucosyl-2-coumarinate -> D-Glucose + 2-Coumarinate  (cytosol)
2. S-adenosyl-L-methionine:caffeoyl-CoA 3-O-methyltransferase, EC 2.1.1.104
   S-Adenosyl-L-methionine + 5-Hydroxyferuloyl-CoA <-> S-Adenosyl-homocysteine + H+ + Sinapoyl-CoA  (cytosol)

N-methyl-Δ1-pyrrolinium cation biosynthesis
1. rxn03639, EC 1.4.3.6, 1.4.3.21
   H2O + O2 + N-Methylputrescine -> NH3 + H2O2 + 4-Methylaminobutanal  (cytosol)

Dioxin degradation
1. 2-Hydroxy-6-oxo-(2'-aminophenyl)-hexa-2,4-dienoate benzoylhydrolase, EC 3.7.1.-
   H2O + 2-Hydroxy-6-oxo-(2'-aminophenyl)-hexa-2,4-dienoate -> H+ + Anthranilate + Oxopent-4-enoate  (cytosol)

poly(ribitol phosphate) wall teichoic acid biosynthesis I (B. subtilis)
1. UDP-N-acetyl-D-mannosamine:N-acetyl-beta-D-, EC 2.4.1.187
   UDP-N-acetyl-D-mannosamine + Undecaprenyl diphospho N-acetyl-glucosamine <-> UDP + N-Acetyl-beta-D-mannosaminyl-1,4-N-acetyl-D- glucosaminyldiphosphoundecaprenol  (cytosol)

acetyl-CoA fermentation to butanoate II
1. (S)-3-Hydroxybutanoyl-CoA:NADP+ oxidoreductase, EC 1.1.1.157
   NADPH + H+ + Acetoacetyl-CoA -> NADP + 3-Hydroxybutanoyl-CoA  (cytosol)

unsaturated, even numbered fatty acid beta-oxidation
1. rxn03874, EC 4.2.1.17
   H2O + Crotonyl-CoA <-> 3-Hydroxybutanoyl-CoA  (cytosol)

Butirosin and neomycin biosynthesis
1. FMNH2:NAD+ oxidoreductase, EC 1.5.1.29
   NADH + FMN + H+ -> NAD + FMNH2  (cytosol)
2. FMNH2:NADP+ oxidoreductase, EC 1.5.1.29
   NADPH + FMN + H+ -> NADP + FMNH2  (cytosol)

Xylene degradation
1. 2-Hydroxy-5-methyl-cis,cis-muconic-semialdehyde formylhydrolase, EC 3.7.1.9
   H2O + 2-Hydroxy-5-methyl-cis,cis-muconic semialdehyde -> Formate + H+ + 2-Hydroxy-cis-hex-2,4-dienoate  (cytosol)

Isoflavonoid biosynthesis
1. vestitone:NADP+ oxidoreductase, EC 1.3.1.45
   NADPH + H+ + 2'-Hydroformononetin <-> NADP + Vestitone  (cytosol)

Biosynthesis of ansamycins
1. sedoheptulose-7-phosphate:D-glyceraldehyde-3-phosphate, EC 2.2.1.1
   ribose-5-phosphate + Aminofructose 6-phosphate -> Sedoheptulose7-phosphate + Iminoerythrose 4-phosphate  (cytosol)

Biosynthesis of vancomycin group antibiotics
1. rxn04480
   H+ + Pyridoxamine phosphate + dTDP 1-ester with (6R)-5,6-dihydro-4-hydroxy-6-methyl-5-oxo-2H-pyran <-> Pyridoxal phosphate + dTDP-3-amino-2,3,6-trideoxy-D-threo-hexopyranos-4-ulose  (cytosol)

Naphthalene degradation
1. alcohol:NAD+ oxidoreductase, EC 1.1.1.1
   NADH + H+ + 1-Naphthaldehyde -> NAD + 1-Naphthalenemethanol  (cytosol)
2. alcohol:NAD+ oxidoreductase, EC 1.1.1.1
   NADH + H+ + 2-Naphthaldehyde -> NAD + (2-Naphthyl)methanol  (cytosol)

Carotenoid biosynthesis
1. xanthoxin:NAD+ oxidoreductase, EC 1.1.1.288
   NADH + H+ + Abscisic aldehyde -> NAD + Xanthoxin  (cytosol)

Metabolism of xenobiotics by cytochrome P450
1. 1,2-Dihydronaphthalene-1,2-diol dehydrogenase, EC 1.3.1.20
   NADP + 1,2-Dihydronaphthalene-1,2-diol -> NADPH + H+ + 1,2-Naphthalenediol  (cytosol)
2. Trichloroethanol:NAD+ oxidoreductase, EC 1.1.1.1
   NADH + H+ + Chloral hydrate -> H2O + NAD + Trichloroethanol  (cytosol)

Arachidonic acid metabolism
1. Glutathione: 5-HPETE oxidoreductase, EC 1.11.1.9
   2 GSH + 5(S)-HPETE -> H2O + Oxidized glutathione + 5-HETE  (cytosol)
2. Glutathione: 15-HPETE oxidoreductase, EC 1.11.1.9
   2 GSH + 15(S)-HPETE -> H2O + Oxidized glutathione + 15(S)-HETE  (cytosol)

colanic acid building blocks biosynthesis
1. rxn04865, EC 1.1.1.271
   GDP-4-dehydro-D-rhamnose <-> GDP-4-keto-6-L-deoxygalactose  (cytosol)

adenosylcobalamin biosynthesis II (aerobic)
1. S-adenosyl-L-methionine:precorrin-1 C-methyltransferase, EC 2.1.1.107
   S-Adenosyl-homocysteine + H+ + Precorrin 2 -> S-Adenosyl-L-methionine + Precorrin 1  (cytosol)
2. S-adenosyl-L-methionine:uroporphyrinogen-III C-methyltransferase, EC 2.1.1.107
   S-Adenosyl-homocysteine + H+ + Precorrin 1 -> S-Adenosyl-L-methionine + UroporphyrinogenIII  (cytosol)

tetrahydropteridine recycling
1. 5,6,7,8-tetrahydropteridine:NADH+ oxidoreductase, EC 1.5.1.34
   NAD + Tetrahydropteridine -> NADH + H+ + Dihydropteridine  (cytosol)
2. 5,6,7,8-tetrahydropteridine:NADPH+ oxidoreductase, EC 1.5.1.34
   NADP + Tetrahydropteridine -> NADPH + H+ + Dihydropteridine  (cytosol)

long-chain fatty acid activation
1. fatty-acid--CoA ligase (tetradecanoate), EC 6.2.1.3
   ATP + CoA + H+ + Myristic acid -> PPi + AMP + Myristoyl-CoA  (cytosol)

N-Glycan biosynthesis
1. GDPmannose:dolichyl-phosphate O-beta-D-mannosyltransferase, EC 2.4.1.83
   GDP-mannose + Dolichyl phosphate <-> GDP + Dolichyl phosphate D-mannose  (cytosol)

Salmonella enterica serotype O:4 O antigen biosynthesis (group B1)
1. CDPabequose:D-mannosyl-L-rhamnosyl-D-galactose-1-diphospholipid, EC 2.4.1.60
   CDP-abequose + D-Mannosyl-L-rhamnosyl-D-galactose-1-diphospholipid <-> CDP + D-Abequosyl-D-mannosyl-rhamnosyl-D-galactose-1-diphospholipid  (cytosol)

Glycosphingolipid biosynthesis - ganglio series
1. N-Acetyl-D-galactosaminyl-(N-acetylneuraminyl)-D-galactosyl-D-, EC 3.2.1.52
   H2O + GM2 -> N-Acetyl-D-chondrosamine + GM3  (cytosol)

arsenate detoxification I (glutaredoxin)
1. S-adenosyl-L-methionine:methylarsonite As-methyltransferase, EC 2.1.1.137
   S-Adenosyl-L-methionine + Methylarsonite <-> S-Adenosyl-homocysteine + 2 H+ + Cacodylate  (cytosol)

Brassinosteroid biosynthesis
1. 3-oxosteroid Delta5-Delta4-isomerase, EC 5.3.3.1
   Campesterol <-> Campest-4-en-3beta-ol  (cytosol)
2. 3beta-hydroxy-Delta5-steroid:NAD+ 3-oxidoreductase, EC 1.1.1.145
   NAD + Campest-4-en-3beta-ol <-> NADH + H+ + Campest-4-en-3-one  (cytosol)

UREA CYCLE
1. rxn07456, EC 6.3.5.5
   2 ATP + NH3 + H2CO3 -> 2 ADP + Phosphate + H+ + Carbamoylphosphate  (cytosol)

vancomycin resistance I
1. D-Ala-D-Ala dipeptidase, EC 3.4.13.22, 3.4.17.14
   H2O + Ala-Ala <-> 2 D-Alanine  (cytosol)

Geraniol degradation
1. 3-hydroxy-5-methylhex-4-enoyl-CoA hydro-lyase, EC 4.2.1.17
   H2O + (2E)-5-Methylhexa-2,4-dienoyl-CoA -> 3-Hydroxy-5-methylhex-4-enoyl-CoA  (cytosol)

Fluorobenzoate degradation
1. 5-fluoromuconolactone lactonohydrolase, EC 3.1.1.45
   H2O + 5-Fluoromuconolactone <-> 2 H+ + F- + Maleylacetate  (cytosol)
2. 4-fluoromuconolactone lactonohydrolase, EC 3.1.1.45
   H2O + 4-Fluoromuconolactone <-> 2 H+ + F- + Maleylacetate  (cytosol)

superpathway of cytosolic glycolysis (plants), pyruvate dehydrogenase and TCA cycle
1. 2-Oxogluterate dehydrogenase, EC 1.2.4.2, 1.8.1.4, 2.3.1.61
   NAD + CoA + 2-Oxoglutarate -> NADH + CO2 + Succinyl-CoA  (cytosol)

superpathway of fatty acid biosynthesis II (plant)
1. enoyl-[acyl-carrier-protein] reductase (NADH) (n-C16:0), EC 1.3.1.9
   NADH + H+ + (2E)-Hexadecenoyl-[acp] -> NAD + Palmitoyl-ACP  (cytosol)
2. fatty-acyl-ACP hydrolase, EC 3.1.2.14
   H2O + Palmitoyl-ACP -> H+ + Palmitate + ACP  (cytosol)

palmitate biosynthesis I (animals and fungi)
1. enoyl-[acyl-carrier-protein] reductase (NADPH) (n-C16:0), EC 1.3.1.10
   NADPH + H+ + (2E)-Hexadecenoyl-[acp] -> NADP + Palmitoyl-ACP  (cytosol)

superpathway of branched chain amino acid biosynthesis
1. ketol-acid reductoisomerase (2-Acetolactate), EC 1.1.1.86
   NADPH + H+ + 2-Aceto-2-hydroxybutanoate -> NADP + 2,3-Dihydroxy-3-methylvalerate  (cytosol)

spermine and spermidine degradation I
1. Spermidine acetyltransferase, EC 2.3.1.57
   Acetyl-CoA + Spermidine -> CoA + H+ + N1-Acetylspermidine  (cytosol)

superpathway of phospholipid biosynthesis I (bacteria)
1. stearoyl-glycerol-3-phosphate O-acyltransferase, EC 2.3.1.15
   Glycerol-3-phosphate + strcoa -> CoA + 1-octadecanoyl-sn-glycerol 3-phosphate  (cytosol)

fructoselysine and psicoselysine degradation
1. rxn11510, EC 2.7.1.-
   ATP + fructoselysine -> ADP + Fructoselysine 6-phosphate  (cytosol)

Flavone and flavonol biosynthesis
1. beta-D-glucuronoside glucuronosohydrolase, EC 3.2.1.31
   H2O + Luteolin 7-O-[beta-D-glucuronosyl-(1->2)-beta-D-glucuronide]-4'-O-beta-D- glucuronide -> Glucuronate + Luteolin 7-O-beta-D-diglucuronide  (cytosol)

sulfide oxidation III (persulfide dioxygenase)
1. S-sulfanylglutathione:oxygen oxidoreductase, EC 1.13.11.18
   H2O + O2 + S-Sulfanylglutathione -> GSH + Sulfite  (cytosol)

Tetracycline biosynthesis
1. 6-methylpretetramide,NADPH:oxygen oxidoreductase (4-hydroxylating), EC 1.14.-.-, 1.14.13.232
   NADPH + O2 + H+ + 6-Methylpretetramide -> H2O + NADP + 4-Hydroxy-6-methylpretetramide  (cytosol)

ketogluconate metabolism
1. 2-dehydro-L-idonate:NADP+ 5-oxidoreductase, EC 1.1.1.274
   NADP + L-Sorbosonate <-> NADPH + H+ + 2,5-diketo-D-gluconate  (cytosol)

Glucosinolate biosynthesis
1. L-methionine:2-oxo-acid aminotransferase, EC 2.6.1.-
   L-Methionine + 2-Oxo acid <-> 4-methylthio 2-oxobutyrate + L-Amino acid  (cytosol)

ATP biosynthesis
1. ATP synthase (four protons for one ATP) (periplasm), EC 3.6.3.14, 7.1.2.2
   ADP [cytosol] + Phosphate [cytosol] + 4 H+ [extracellularC] -> H2O [cytosol] + ATP [cytosol] + 3 H+ [cytosol]

L-leucine degradation I
1. 4-Methyl-2-oxopentanoate:NAD+ oxidoreductase, EC 1.2.1.25
   ADP + Phosphate + Isovaleryl-CoA -> ATP + CoA + Isovaleric acid  (cytosol)